# Cell cycle organisation > mitosis and meiosis > sister chromatid separation > cohesin establishment > N-acetyltransferase cohesin cofactor (CTF7)

Organism: Brassica oleracea
Source: MapMan bin assignment (PLAZA 5.0)

Genes assigned to this bin (2):
- BolC3t21111H
- BolC7t46313H

Identifier: 13.3.4.3.3
Parent bin: Cell cycle organisation > mitosis and meiosis > sister chromatid separation > cohesin establishment
